Organism: Rattus norvegicus (translated from human by orthology)

Regulation collected from pathway and interaction resources:
Creb1 (Cyclic AMP-responsive element-binding protein 1) activates [this gene product] [SPIKE; PMID 20864035]
Foxp3 regulates transcription of [this gene product] [HTRIdb; PMID 20554955]

Target: A6IC39
Identifier: A6IC39